A KEGG organism pathway
Organism: Arcobacter aquimarinus (Prokaryotes > Bacteria > Campylobacterota > Arcobacter)
Genes are placed on KEGG's reference pathway by orthology. The organism may not use every step.

## Reaction sequence 1
1. Catechol => 2-Hydroxymuconate semialdehyde. Catechol + Oxygen <=> 2-Hydroxymuconate semialdehyde (R00816, EC 1.13.11.2). Catalysed by catechol 2,3-dioxygenase: dmpB (AAQM_0977).
2. 2-Hydroxymuconate semialdehyde => 2-Hydroxymuconate. 2-Hydroxymuconate semialdehyde + NAD+ + H2O <=> 2-Hydroxymuconate + NADH + H+ (R02762, EC 1.2.1.85). Catalysed by aminomuconate-semialdehyde/2-hydroxymuconate-6-semialdehyde dehydrogenase: dmpC (AAQM_0979).
3. 2-Hydroxymuconate <=> gamma-Oxalocrotonate (R03966, EC 5.3.2.6). Catalysed by 4-oxalocrotonate tautomerase: AAQM_0894, dmpI (AAQM_0984).
4. gamma-Oxalocrotonate => 2-Hydroxy-2,4-pentadienoate. gamma-Oxalocrotonate <=> 2-Hydroxy-2,4-pentadienoate + CO2 (R02602, EC 4.1.1.77). Catalysed by 2-oxo-3-hexenedioate decarboxylase: dmpH (AAQM_0983).
  Alternative to steps 2-4: 2-Hydroxymuconate semialdehyde => 2-Hydroxy-2,4-pentadienoate. 2-Hydroxy-2,4-pentadienoate + Formate <=> 2-Hydroxymuconate semialdehyde + H2O (R02604, EC 3.7.1.9). Catalysed by 2-hydroxymuconate-semialdehyde hydrolase: bphD (AAQM_0986).
5. 2-Hydroxy-2,4-pentadienoate => 4-Hydroxy-2-oxopentanoate. 2-Hydroxy-2,4-pentadienoate + H2O <=> 4-Hydroxy-2-oxopentanoate (R02601, EC 4.2.1.80). Catalysed by 2-oxopent-4-enoate/cis-2-oxohex-4-enoate hydratase: dmpE (AAQM_0980).
6. 4-Hydroxy-2-oxopentanoate => Pyruvate + Acetaldehyde. Acetaldehyde + Pyruvate <=> 4-Hydroxy-2-oxopentanoate (R00750, EC 4.1.3.39). Catalysed by 4-hydroxy 2-oxovalerate aldolase: AAQM_1697; 4-hydroxy-2-oxovalerate/4-hydroxy-2-oxohexanoate aldolase: dmpG (AAQM_0982).
7. Acetaldehyde <=> Acetyl-CoA. Acetaldehyde + CoA + NAD+ <=> Acetyl-CoA + NADH + H+ (R00228, EC 1.2.1.10). Catalysed by acetaldehyde/propanal dehydrogenase: dmpF (AAQM_0981).
8. New starting compound: 4-Methylcatechol => 2-Hydroxy-5-methyl-cis,cis-muconic semialdehyde. 4-Methylcatechol + Oxygen <=> 2-Hydroxy-5-methyl-cis,cis-muconic semialdehyde (R05295, EC 1.13.11.2). Catalysed by catechol 2,3-dioxygenase: dmpB.
9. 2-Hydroxy-5-methyl-cis,cis-muconic semialdehyde => 2-Hydroxy-5-methyl-cis,cis-muconate. 2-Hydroxy-5-methyl-cis,cis-muconic semialdehyde + NAD+ + H2O <=> 2-Hydroxy-5-methyl-cis,cis-muconate + NADH + H+ (R05353, EC 1.2.1.85). Catalysed by aminomuconate-semialdehyde/2-hydroxymuconate-6-semialdehyde dehydrogenase: dmpC.
10. 2-Hydroxy-5-methyl-cis,cis-muconate <=> 2-Oxo-5-methyl-cis-muconate (R05389, EC 5.3.2.6). Catalysed by 4-oxalocrotonate tautomerase: AAQM_0894, dmpI.
11. 2-Oxo-5-methyl-cis-muconate => 2-Hydroxy-cis-hex-2,4-dienoate. 2-Oxo-5-methyl-cis-muconate <=> 2-Hydroxy-cis-hex-2,4-dienoate + CO2 (R05374, EC 4.1.1.77). Catalysed by 2-oxo-3-hexenedioate decarboxylase: dmpH.
  Alternative to steps 9-11: 2-Hydroxy-5-methyl-cis,cis-muconic semialdehyde => 2-Hydroxy-cis-hex-2,4-dienoate. 2-Hydroxy-5-methyl-cis,cis-muconic semialdehyde + H2O <=> Formate + 2-Hydroxy-cis-hex-2,4-dienoate (R05865, EC 3.7.1.9). Catalysed by 2-hydroxymuconate-semialdehyde hydrolase: bphD.
12. 2-Hydroxy-cis-hex-2,4-dienoate => 4-Hydroxy-2-oxohexanoic acid. 2-Hydroxy-cis-hex-2,4-dienoate + H2O <=> 4-Hydroxy-2-oxohexanoic acid (R05864, EC 4.2.1.132). Catalysed by 2-oxopent-4-enoate/cis-2-oxohex-4-enoate hydratase: dmpE.
13. 4-Hydroxy-2-oxohexanoic acid => Pyruvate + Propanal. Propanal + Pyruvate <=> 4-Hydroxy-2-oxohexanoic acid (R05298, EC 4.1.3.43). Catalysed by 4-hydroxy-2-oxovalerate/4-hydroxy-2-oxohexanoate aldolase: dmpG.
14. Propanal <=> Propanoyl-CoA. Propanal + NAD+ + CoA <=> Propanoyl-CoA + NADH + H+ (R09097, EC 1.2.1.87). Catalysed by acetaldehyde/propanal dehydrogenase: dmpF.

## Further reactions
  2,3-Dihydroxytoluene => 2-Hydroxy-6-keto-2,4-heptadienoate. 2,3-Dihydroxytoluene + Oxygen <=> 2-Hydroxy-6-keto-2,4-heptadienoate (R04089, EC 1.13.11.2). Catalysed by catechol 2,3-dioxygenase: dmpB.

The pathway described above: Xylene degradation - Arcobacter aquimarinus
KEGG pathway aaqi00622
Class: Metabolism > Xenobiotics biodegradation and metabolism

## Modules complete in this genome
  Catechol meta-cleavage, catechol => acetyl-CoA / 4-methylcatechol => propanoyl-CoA (M00569)
